MapMan bin: Cellular respiration > tricarboxylic acid cycle > succinate dehydrogenase complex > components
Species: Manihot esculenta
Database: MapMan bin assignment (MapMan store resource 540)
Identifier: 2.3.6.1
Parent bin: Cellular respiration > tricarboxylic acid cycle > succinate dehydrogenase complex
Child terms with annotated genes: Cellular respiration > tricarboxylic acid cycle > succinate dehydrogenase complex > components > flavoprotein component SDH1 (2); Cellular respiration > tricarboxylic acid cycle > succinate dehydrogenase complex > components > iron-sulphur component SDH2 (3); Cellular respiration > tricarboxylic acid cycle > succinate dehydrogenase complex > components > membrane-anchor component SDH3 (1); Cellular respiration > tricarboxylic acid cycle > succinate dehydrogenase complex > components > membrane-anchor component SDH4 (1); Cellular respiration > tricarboxylic acid cycle > succinate dehydrogenase complex > components > component SDH5 (2); Cellular respiration > tricarboxylic acid cycle > succinate dehydrogenase complex > components > component SDH6 (1); Cellular respiration > tricarboxylic acid cycle > succinate dehydrogenase complex > components > component SDH7 (2); Cellular respiration > tricarboxylic acid cycle > succinate dehydrogenase complex > components > component SDH8 (2)

Cellular respiration > tricarboxylic acid cycle > succinate dehydrogenase complex > components > flavoprotein component SDH1 (2):
LOC110601213, LOC110610042

Cellular respiration > tricarboxylic acid cycle > succinate dehydrogenase complex > components > iron-sulphur component SDH2 (3):
- LOC110601215 (succinate dehydrogenase [ubiquinone] iron-sulfur subunit 2, mitochondrial)
- LOC110605541 (succinate dehydrogenase [ubiquinone] iron-sulfur subunit 2, mitochondrial)
- LOC110629240 (succinate dehydrogenase [ubiquinone] iron-sulfur subunit 3, mitochondrial)

Cellular respiration > tricarboxylic acid cycle > succinate dehydrogenase complex > components > membrane-anchor component SDH3 (1):
- yp_009709920.1

Cellular respiration > tricarboxylic acid cycle > succinate dehydrogenase complex > components > membrane-anchor component SDH4 (1):
yp_009709925.1

Cellular respiration > tricarboxylic acid cycle > succinate dehydrogenase complex > components > component SDH5 (2):
- LOC110606966 (succinate dehydrogenase subunit 5, mitochondrial)
- manes.05g171800

Cellular respiration > tricarboxylic acid cycle > succinate dehydrogenase complex > components > component SDH6 (1):
LOC110626953

Cellular respiration > tricarboxylic acid cycle > succinate dehydrogenase complex > components > component SDH7 (2):
LOC122721185, LOC110617209

Cellular respiration > tricarboxylic acid cycle > succinate dehydrogenase complex > components > component SDH8 (2):
manes.01g247900, manes.05g025100
